Organism: Cardamine hirsuta
Source: MapMan bin assignment (PLAZA 5.0)

Genes assigned to this bin (1):
- CARHR252170

MapMan bin: Protein biosynthesis > ribosome biogenesis > small ribosomal subunit (SSU) > SSU processome > pre-40S ribosomal subunit nuclear assembly > assembly factor (Rrp9/YAO1)
Identifier: 17.1.3.2.1.8
Parent bin: Protein biosynthesis > ribosome biogenesis > small ribosomal subunit (SSU) > SSU processome > pre-40S ribosomal subunit nuclear assembly
